Alanine, aspartate and glutamate metabolism in unclassified Catabacter (metagenomic species pangenome msp_0613)
Subsystem of Gut microbiome atlas model msp_0613, a genome-scale metabolic model of unclassified Catabacter (metagenomic species pangenome msp_0613). It holds 12 reactions.
The model file names no subsystems; reactions are grouped by the subsystem or pathway that their identifiers have in BiGG, VMH, KEGG or MetaCyc, so a group may be only a fragment of its pathway.

- NADPH + NH3 + 2-Oxoglutarate + H+ -> H2O + NADP + L-Glutamate in the cytosol. L-Glutamate:NADP+ oxidoreductase (deaminating) (EC 1.4.1.3, 1.4.1.4), no gene assigned.
- ATP + NH3 + L-Glutamate -> ADP + Phosphate + L-Glutamine + H+ in the cytosol. L-Glutamate:ammonia ligase (ADP-forming) (EC 6.3.1.2), no gene assigned.
- NADPH + 2-Oxoglutarate + L-Glutamine + H+ -> NADP + 2 L-Glutamate in the cytosol. L-Glutamate:NADP+ oxidoreductase (transaminating) (EC 1.4.1.13), no gene assigned.
- 2-Oxoglutarate + L-Aspartate <-> L-Glutamate + Oxaloacetate in the cytosol. L-Aspartate:2-oxoglutarate aminotransferase (EC 2.6.1.1), no gene assigned.
- H2O + L-Glutamine -> NH3 + L-Glutamate in the cytosol. L-Glutamine amidohydrolase (EC 3.5.1.2, 3.5.1.38, 6.3.5.5), no gene assigned.
- L-Glutamine + D-fructose-6-phosphate -> L-Glutamate + D-Glucosamine phosphate in the cytosol. L-Glutamine:D-fructose-6-phosphate aminotransferase (hexose (EC 2.6.1.16), no gene assigned.
- H2O + O2 + L-Aspartate -> NH3 + H2O2 + Oxaloacetate in the cytosol. L-Aspartic acid:oxygen oxidoreductase (deaminating) (EC 1.4.3.2, 1.4.3.16), no gene assigned.
- L-Alanine + Glyoxalate <-> Pyruvate + Glycine in the cytosol. L-Alanine:glyoxylate aminotransferase (EC 2.6.1.44), no gene assigned.
- ATP + NH3 + L-Aspartate -> PPi + AMP + L-Asparagine in the cytosol. L-Aspartate:ammonia ligase (AMP-forming) (EC 6.3.1.1), no gene assigned.
- H2O + NAD + 4-Oxobutanoate -> NADH + Succinate + 2 H+ in the cytosol. Succinate-semialdehyde:NAD+ oxidoreductase (EC 1.2.1.16, 1.2.1.24), no gene assigned.
- H2O + NADP + 4-Oxobutanoate -> NADPH + Succinate + 2 H+ in the cytosol. Succinate-semialdehyde:NADP+ oxidoreductase (EC 1.2.1.16), no gene assigned.
- ATP + L-Aspartate + Citrulline <-> PPi + AMP + L-Argininosuccinate in the cytosol. L-Citrulline:L-aspartate ligase (AMP-forming) (EC 6.3.4.5), no gene assigned.